Telomere Maintenance

Organism: Mus musculus
Source: Reactome R-MMU-157579; GO: telomere maintenance (GO:0000723)

Inferred computationally, by protein orthology, from the curated human pathway; names of forms and residue numbers follow that pathway's proteins.

PMID: 4754905, 2463488, 9353250, 642006, 9110970, 14685173, 3413114, 16166375, 7544491, 9252327, 2780561, 15189140, 2342578, 4507727, 9054505, 2805070, 3907856

Part of: Chromosome Maintenance
Sub-pathways:
- Inhibition of DNA recombination at telomere
- Extension of Telomeres

Participating genes (sub-pathways included) (86): Acd, Ankrd28, Atrx, Blm, Ccna1, Ccna2, Cdk2, Chtf18, Chtf8, Ctc1, Daxx, Dkc1, Dna2, Dscc1, Fen1, Gar1, H2ab1, H2ab2, H2ab3, H2ac1, H2ac10, H2ac11, H2ac12, H2ac13, H2ac15, H2ac20, H2ac22, H2ac23, H2ac4, H2ac6, H2ac7, H2ac8, H2aj, H2ax, H2az2, H2bc1, H2bc12, H2bc18, H2bc21, H2bc22, H2bc26, H2bc27, H2bc3, H2bc4, H2bc7, H2bc9, H3-3a, H3f4, H4c1, Hist1h2ap, Hist2h2aa1, Lig1, Nhp2, Nop10, Pcna, Pif1, Pola1, Pola2, Pold1, Pold2, Pold3, Pold4, Pot1a, Ppp6c, Ppp6r3, Prim1, Prim2, Rfc1, Rfc2, Rfc3, Rfc4, Rfc5, Rpa1, Rpa2, Rpa3, Rtel1, Shq1, Stn1, Ten1, Terf1, Terf2, Terf2ip, Tert, Tinf2, Wrap53, Wrn